Glyoxylate and dicarboxylate metabolism - Herbaspirillum huttiense
KEGG pathway hhf00630
Organism: Herbaspirillum huttiense (Prokaryotes > Bacteria > Betaproteobacteria > Herbaspirillum)
Projected from a reference pathway through KEGG orthologs, so not all of it need apply to this organism.
Class: Metabolism > Carbohydrate metabolism

[Glyoxylate cycle (module M00012, complete in this genome)]
Step 1: Acetyl-CoA + Oxaloacetate <=> Citrate. Citrate + CoA <=> Acetyl-CoA + H2O + Oxaloacetate (R00351, EC 2.3.3.1). Catalysed by citrate synthase: gltA (E2K99_15275), E2K99_13175.
Step 2: Citrate <=> cis-Aconitate. Citrate <=> cis-Aconitate + H2O (R01325, EC 4.2.1.3). Catalysed by aconitate hydratase: acnA (E2K99_15325).
Step 3: cis-Aconitate <=> Isocitrate. Isocitrate <=> cis-Aconitate + H2O (R01900, EC 4.2.1.3). Catalysed by aconitate hydratase: acnA.
Step 4: Isocitrate => Glyoxylate. Isocitrate <=> Succinate + Glyoxylate (R00479, EC 4.1.3.1). Catalysed by isocitrate/methylisocitrate lyase: aceA (E2K99_11050).
Step 5: Acetyl-CoA + Glyoxylate <=> (S)-Malate. (S)-Malate + CoA <=> Acetyl-CoA + H2O + Glyoxylate (R00472, EC 2.3.3.9). Catalysed by malate synthase: E2K99_15555.
Step 6: (S)-Malate <=> Oxaloacetate. (S)-Malate + NAD+ <=> Oxaloacetate + NADH + H+ (R00342, EC 1.1.1.37). Catalysed by malate dehydrogenase: E2K99_15310.

[Further reactions]
Acetyl-CoA => Acetoacetyl-CoA. 2 Acetyl-CoA <=> CoA + Acetoacetyl-CoA (R00238, EC 2.3.1.16, 2.3.1.9). Catalysed by acetyl-CoA C-acetyltransferase: E2K99_20870, E2K99_23165, E2K99_19520, E2K99_01305, E2K99_05520.
Acetoacetyl-CoA => (R)-3-Hydroxybutanoyl-CoA. (R)-3-Hydroxybutanoyl-CoA + NADP+ <=> Acetoacetyl-CoA + NADPH + H+ (R01977, EC 1.1.1.36). Catalysed by acetoacetyl-CoA reductase: E2K99_15400.
2-Phosphoglycolate => Glycolate. 2-Phosphoglycolate + H2O <=> Glycolate + Orthophosphate (R01334, EC 3.1.3.18). Catalysed by phosphoglycolate phosphatase: E2K99_19985, E2K99_09605.
Glycolate + Oxygen <=> Glyoxylate + Hydrogen peroxide (R00475, EC 1.1.3.15). Catalysed by glycolate dehydrogenase FAD-linked subunit: E2K99_23115, E2K99_19560; glycolate dehydrogenase FAD-binding subunit: glcE (E2K99_23105), glcE (E2K99_19555); glycolate dehydrogenase iron-sulfur subunit: glcF (E2K99_23110), glcF (E2K99_19550).
Glycine => L-Serine. 5,10-Methylenetetrahydrofolate + Glycine + H2O <=> Tetrahydrofolate + L-Serine (R00945, EC 2.1.2.1). Catalysed by glycine hydroxymethyltransferase: E2K99_05965.
Hydroxypyruvate => D-Glycerate. D-Glycerate + NAD+ <=> Hydroxypyruvate + NADH + H+ (R01388, EC 1.1.1.81). Catalysed by glyoxylate/hydroxypyruvate/2-ketogluconate reductase: E2K99_07580, E2K99_08205; glyoxylate/hydroxypyruvate reductase: E2K99_15060, E2K99_13205, E2K99_05400, E2K99_01895.
Hydroxypyruvate => D-Glycerate. D-Glycerate + NADP+ <=> Hydroxypyruvate + NADPH + H+ (R01392, EC 1.1.1.79, 1.1.1.81). Catalysed by glyoxylate/hydroxypyruvate/2-ketogluconate reductase: E2K99_07580, E2K99_08205; glyoxylate/hydroxypyruvate reductase: E2K99_15060, E2K99_13205, E2K99_05400, E2K99_01895.
Glycine => Ammonia. Glycine + Tetrahydrofolate + NAD+ <=> 5,10-Methylenetetrahydrofolate + Ammonia + CO2 + NADH + H+ (R01221, EC 1.4.1.27). Catalysed by dihydrolipoyl dehydrogenase: lpdA (E2K99_15260), lpdA (E2K99_07365); glycine cleavage system H protein: gcvH (E2K99_07980).
Glyoxylate => 2-Hydroxy-3-oxopropanoate. 2 Glyoxylate <=> 2-Hydroxy-3-oxopropanoate + CO2 (R00013, EC 4.1.1.47). Catalysed by tartronate-semialdehyde synthase: gcl (E2K99_16780).
Formate <=> CO2. Formate + NAD+ <=> H+ + CO2 + NADH (R00519, EC 1.17.1.9). Catalysed by formate dehydrogenase major subunit: E2K99_07450; formate dehydrogenase iron-sulfur subunit: E2K99_07445; formate dehydrogenase subunit delta: E2K99_07460; formate dehydrogenase subunit gamma: E2K99_07440.
Glycolate <=> Glyoxylate. Glycolate + NADP+ <=> Glyoxylate + NADPH + H+ (R00465, EC 1.1.1.79). Catalysed by glyoxylate/hydroxypyruvate/2-ketogluconate reductase: E2K99_07580, E2K99_08205; glyoxylate/hydroxypyruvate reductase: E2K99_15060, E2K99_13205, E2K99_05400, E2K99_01895.
Glycolate => Glyoxylate. Glycolate + Acceptor <=> Glyoxylate + Reduced acceptor (R00476, EC 1.1.99.14). Catalysed by glycolate dehydrogenase FAD-linked subunit: E2K99_23115, E2K99_19560; glycolate dehydrogenase FAD-binding subunit: glcE; glycolate dehydrogenase iron-sulfur subunit: glcF.
Hydroxypyruvate <=> 2-Hydroxy-3-oxopropanoate (R01394, EC 5.3.1.22). Catalysed by hydroxypyruvate isomerase: hyi (E2K99_16775).
D-Glycerate <=> 2-Hydroxy-3-oxopropanoate. D-Glycerate + NAD+ <=> 2-Hydroxy-3-oxopropanoate + NADH + H+ (R01745, EC 1.1.1.60). Catalysed by 2-hydroxy-3-oxopropionate reductase: E2K99_16770.
D-Glycerate <=> 2-Hydroxy-3-oxopropanoate. D-Glycerate + NADP+ <=> 2-Hydroxy-3-oxopropanoate + NADPH + H+ (R01747, EC 1.1.1.60). Catalysed by 2-hydroxy-3-oxopropionate reductase: E2K99_16770.
D-Glycerate => 2-Phospho-D-glycerate. D-Glycerate + ATP <=> 2-Phospho-D-glycerate + ADP (R08572, EC 2.7.1.165). Catalysed by glycerate 2-kinase: E2K99_10200.
Acetate => Acetyl-CoA. ATP + Acetate + CoA <=> AMP + Diphosphate + Acetyl-CoA (R00235, EC 6.2.1.1). Catalysed by acetyl-CoA synthetase: E2K99_00075, acs (E2K99_07815).
4-Hydroxy-2-oxoglutarate <=> Pyruvate + Glyoxylate (R00470, EC 4.1.3.42). Catalysed by 2-dehydro-3-deoxyphosphogluconate aldolase / (4S)-4-hydroxy-2-oxoglutarate aldolase: E2K99_05250.
N-Formylderivatives => Formate. Formamide + H2O <=> Formate + Ammonia (R00524, EC 3.5.1.49). Catalysed by formamidase: E2K99_14020.
N-Formylderivatives => Formate. N-Formyl-L-glutamate + H2O <=> Formate + L-Glutamate (R00525, EC 3.5.1.68). Catalysed by N-formylglutamate deformylase: hutG (E2K99_12025).
N-Formylderivatives => Formate. 10-Formyltetrahydrofolate + H2O <=> Formate + Tetrahydrofolate (R00944, EC 3.5.1.10). Catalysed by formyltetrahydrofolate deformylase: purU (E2K99_08045).
N-Formylderivatives => Formate. L-Formylkynurenine + H2O <=> Formate + L-Kynurenine (R01959, EC 3.5.1.9). Catalysed by arylformamidase: E2K99_05330, E2K99_18505.
meso-Tartaric acid <=> 2-Hydroxy-3-oxosuccinate. meso-Tartaric acid + NAD+ <=> 2-Hydroxy-3-oxosuccinate + NADH + H+ (R02545, EC 1.1.1.93). Catalysed by tartrate dehydrogenase/decarboxylase / D-malate dehydrogenase: E2K99_17210, E2K99_07410.
(R,R)-Tartaric acid <=> 2-Hydroxy-3-oxosuccinate. (R,R)-Tartaric acid + NAD+ <=> 2-Hydroxy-3-oxosuccinate + NADH + H+ (R06180, EC 1.1.1.93). Catalysed by tartrate dehydrogenase/decarboxylase / D-malate dehydrogenase: E2K99_17210, E2K99_07410.

[Compounds on the reference map, across all species]
Oxygen; CO2; Ammonia; Pyruvate; Acetyl-CoA; L-Glutamate; 2-Oxoglutarate; Hydrogen peroxide; Acetate; Oxaloacetate; Glycine; Succinate; Glyoxylate; Formate; L-Glutamine; L-Serine; Succinyl-CoA; Propanoyl-CoA; Glycerone phosphate; Butanoyl-CoA; (S)-Malate; Citrate; Glycolate; Hydroxypyruvate; 3-Phospho-D-glycerate; Oxalate; D-Glycerate; Glycolaldehyde; Isocitrate; Oxalyl-CoA; Acetoacetyl-CoA; cis-Aconitate; meso-Tartaric acid; 2-Phospho-D-glycerate; (S)-Methylmalonyl-CoA; Formyl-CoA; Crotonoyl-CoA; Pentanoyl-CoA; (R,R)-Tartaric acid; Dihydroxyfumarate; 2-Phosphoglycolate; 4-Hydroxy-2-oxoglutarate; 2-Hydroxy-3-oxopropanoate; D-Ribulose 1,5-bisphosphate; (R)-Methylmalonyl-CoA; Ethylene glycol; Mesaconate; 3-Ethylmalate; 3-Oxalomalate; 3-Propylmalate; Formyl phosphate; 2-Hydroxy-3-oxoadipate; 2-Hydroxy-3-oxosuccinate; trans-2,3-Epoxysuccinate; (R)-3-Hydroxybutanoyl-CoA; L-threo-3-Methylaspartate; L-Malyl-CoA; L-erythro-3-Methylmalyl-CoA; 2-Methylfumaryl-CoA; N-Formylderivatives; (2S)-Ethylmalonyl-CoA; (2S)-Methylsuccinyl-CoA; (2R)-Ethylmalonyl-CoA; D-Ribulose 1-phosphate

[Modules complete in this genome]
Glyoxylate cycle (M00012)

[Related pathways]
Glycolysis / Gluconeogenesis; Citrate cycle (TCA cycle); Pentose phosphate pathway; Ascorbate and aldarate metabolism; Fatty acid degradation; Purine metabolism; Alanine, aspartate and glutamate metabolism; Glycine, serine and threonine metabolism; Pyruvate metabolism; Carbon fixation by Calvin cycle; Vitamin B6 metabolism; Nitrogen metabolism
